Pathway: Ubiquinone and other terpenoid-quinone biosynthesis - Cupriavidus sp. USMAHM13
KEGG pathway ccup00130
Organism: Cupriavidus sp. USMAHM13 (Prokaryotes > Bacteria > Betaproteobacteria > Cupriavidus)
Derived from the reference map by orthology, which does not show that the pathway is active here.
Class: Metabolism > Metabolism of cofactors and vitamins

Ubiquinone (UQ), also called coenzyme Q, and plastoquinone (PQ) are electron carriers in oxidative phosphorylation and photosynthesis, respectively. The quinoid nucleus of ubiquinone is derived from the shikimate pathway; 4-hydroxybenzoate is directly formed from chorismate in bacteria, while it can be formed from either chorismate or tyrosine in yeast. The following biosynthesis of terpenoid moiety involves reactions of prenylation, decarboxylation, and three hydroxylations alternating with three methylations. The order of these reactions are somewhat different between bacteria and yeast. Phylloquinone (vitamin K1), menaquinone (vitamin K2), and tocopherol (vitamin E) are fat-soluble vitamins. Phylloquinone is a compound present in all photosynthetic plants serving as a cofactor for photosystem I-mediated electron transport. Menaquinone is an obligatory component of the electron-transfer pathway in bacteria.

Ubiquinone biosynthesis, prokaryotes, chorismate (+ polyprenyl-PP) => ubiquinol (module M00117, partly present):
(1) Chorismate <=> 4-Hydroxybenzoate. 4-Hydroxybenzoate + Pyruvate <=> Chorismate (R01302, EC 4.1.3.40). Catalysed by chorismate lyase: BKK81_17225.
(2) 4-Hydroxybenzoate + all-trans-Polyprenyl diphosphate => 4-Hydroxy-3-polyprenylbenzoate. all-trans-Polyprenyl diphosphate + 4-Hydroxybenzoate <=> 4-Hydroxy-3-polyprenylbenzoate + Diphosphate (R05000, EC 2.5.1.39). Catalysed by 4-hydroxybenzoate polyprenyltransferase: BKK81_16925.
(3) 4-Hydroxy-3-polyprenylbenzoate => 2-Polyprenylphenol. 2-Polyprenylphenol + CO2 <=> 4-Hydroxy-3-polyprenylbenzoate (R04985, EC 4.1.1.98). Catalysed by 4-hydroxy-3-polyprenylbenzoate decarboxylase: BKK81_15835; flavin prenyltransferase: BKK81_18230.
(4) 2-Polyprenylphenol => 2-Polyprenyl-6-hydroxyphenol. Reaction R08768. No gene is listed for this step.
(5) 2-Polyprenyl-6-hydroxyphenol => 2-Polyprenyl-6-methoxyphenol. 2-Polyprenyl-6-hydroxyphenol + S-Adenosyl-L-methionine <=> 2-Polyprenyl-6-methoxyphenol + S-Adenosyl-L-homocysteine (R08769, EC 2.1.1.222). Catalysed by 2-polyprenyl-6-hydroxyphenyl methylase / 3-demethylubiquinone-9 3-methyltransferase: BKK81_07025.
(6) 2-Polyprenyl-6-methoxyphenol => 2-Methoxy-6-all-trans-polyprenyl-1,4-benzoquinol. 2-Polyprenyl-6-methoxyphenol + Oxygen <=> 2-Methoxy-6-all-trans-polyprenyl-1,4-benzoquinol + H2O (R12658, EC 1.14.13.-). Catalysed by 2-octaprenyl-6-methoxyphenol hydroxylase: BKK81_04890.
(7) 2-Methoxy-6-all-trans-polyprenyl-1,4-benzoquinol => 5-Methoxy-2-methyl-3-(all-trans-polyprenyl)benzene-1,4-diol. S-Adenosyl-L-methionine + 2-Methoxy-6-all-trans-polyprenyl-1,4-benzoquinol <=> S-Adenosyl-L-homocysteine + 5-Methoxy-2-methyl-3-(all-trans-polyprenyl)benzene-1,4-diol (R09737, EC 2.1.1.201). Catalysed by demethylmenaquinone methyltransferase / 2-methoxy-6-polyprenyl-1,4-benzoquinol methylase: BKK81_04595.
(8) 5-Methoxy-2-methyl-3-(all-trans-polyprenyl)benzene-1,4-diol => 3-Demethylubiquinol. 5-Methoxy-2-methyl-3-(all-trans-polyprenyl)benzene-1,4-diol + Reduced acceptor + Oxygen <=> 3-Demethylubiquinol + Acceptor + H2O (R12067, EC 1.14.99.60). Catalysed by 3-demethoxyubiquinol 3-hydroxylase: BKK81_17625.
(9) 3-Demethylubiquinol => Ubiquinol. S-Adenosyl-L-methionine + 3-Demethylubiquinol <=> S-Adenosyl-L-homocysteine + Ubiquinol (R12657, EC 2.1.1.64). Catalysed by 2-polyprenyl-6-hydroxyphenyl methylase / 3-demethylubiquinone-9 3-methyltransferase: BKK81_07025.

Further reactions:
* 1,4-Dihydroxy-2-naphthoyl-CoA => 1,4-Dihydroxy-2-naphthoate. 1,4-Dihydroxy-2-naphthoyl-CoA + H2O <=> 1,4-Dihydroxy-2-naphthoate + CoA (R07262, EC 3.1.2.28). Catalysed by 1,4-dihydroxy-2-naphthoyl-CoA hydrolase: BKK81_19170.
* Demethylmenaquinol => Menaquinol. Demethylmenaquinol + S-Adenosyl-L-methionine <=> Menaquinol + S-Adenosyl-L-homocysteine (R09736, EC 2.1.1.163). Catalysed by demethylmenaquinone methyltransferase / 2-methoxy-6-polyprenyl-1,4-benzoquinol methylase: BKK81_04595.
* Phylloquinone => Phylloquinol. Phylloquinone + NADH + H+ <=> Phylloquinol + NAD+ (R03816, EC 1.6.5.2). Catalysed by NAD(P)H dehydrogenase (quinone): BKK81_09360.
* Links 2-Polyprenyl-3-methyl-6-methoxy-1,4-benzoquinone and 2-Polyprenyl-3-methyl-5-hydroxy-6-methoxy-1,4-benzoquinone. 2-Polyprenyl-3-methyl-6-methoxy-1,4-benzoquinone + Reduced acceptor + Oxygen <=> 2-Polyprenyl-3-methyl-5-hydroxy-6-methoxy-1,4-benzoquinone + Acceptor + H2O (R08775, EC 1.14.13.-). Catalysed by 3-demethoxyubiquinol 3-hydroxylase: BKK81_17625.
* Menaquinone => Menaquinol. Menaquinone + H+ + NADH <=> Menaquinol + NAD+ (R02964, EC 1.6.5.2). Catalysed by NAD(P)H dehydrogenase (quinone): BKK81_09360.
* 3-(4-Hydroxyphenyl)pyruvate => Homogentisate. 3-(4-Hydroxyphenyl)pyruvate + Oxygen <=> Homogentisate + CO2 (R02521, EC 1.13.11.27). Catalysed by 4-hydroxyphenylpyruvate dioxygenase: BKK81_18780, BKK81_32080.
* 4-Hydroxybenzoyl-CoA => 4-Hydroxybenzoate. 4-Hydroxybenzoyl-CoA + H2O <=> 4-Hydroxybenzoate + CoA (R01301, EC 3.1.2.23). Catalysed by 4-hydroxybenzoyl-CoA thioesterase: BKK81_14230.
* 2-Polyprenyl-6-methoxyphenol + Oxygen <=> 2-Polyprenyl-6-methoxy-1,4-benzoquinone + H2O (R08773, EC 1.14.13.-). Catalysed by 2-octaprenyl-6-methoxyphenol hydroxylase: BKK81_04890.
* 2-Polyprenyl-6-methoxy-1,4-benzoquinone + S-Adenosyl-L-methionine <=> 2-Polyprenyl-3-methyl-6-methoxy-1,4-benzoquinone + S-Adenosyl-L-homocysteine (R08774). Catalysed by demethylmenaquinone methyltransferase / 2-methoxy-6-polyprenyl-1,4-benzoquinol methylase: BKK81_04595.
